Organism: Clostridium celatum DSM 1785. Proteins placed by automatic annotation (unreviewed entries).

Sub-pathway: 5-aminolevulinate from L-glutamyl-tRNA(Glu)
Step 1 of 2: glutamyl-tRNA reductase (EC 1.2.1.70). Genes: hemA (HMPREF0216_03024, L1Q5G3)
  (S)-4-amino-5-oxopentanoate + tRNA(Glu) + NADP(+) = L-glutamyl-tRNA(Glu) + NADPH + H(+) [RHEA:12344]
Step 2 of 2: glutamate-1-semialdehyde 2,1-aminomutase (EC 5.4.3.8). Genes: hemL (HMPREF0216_03019, L1Q5F7)
  (S)-4-amino-5-oxopentanoate = 5-aminolevulinate [RHEA:14265]

Sub-pathway: coproporphyrinogen-III from 5-aminolevulinate
Step 1 of 4: porphobilinogen synthase (EC 4.2.1.24). Genes: HMPREF0216_03020 (L1Q688)
  2 5-aminolevulinate = porphobilinogen + 2 H2O + H(+) [RHEA:24064]

Pathway: protoporphyrin-IX biosynthesis (porphyrin-containing compound metabolism) in Clostridium celatum DSM 1785.
